A KEGG organism pathway
Organism: Blautia pseudococcoides (Prokaryotes > Bacteria > Clostridia > Blautia)
Derived from the reference map by orthology, which does not show that the pathway is active here.

[Genes]
* A4V09_00980: 16S ribosomal RNA [K01977]
* A4V09_01065: 16S ribosomal RNA [K01977]
* A4V09_10920: 16S ribosomal RNA [K01977]
* A4V09_16795: 16S ribosomal RNA [K01977]
* A4V09_19815: 16S ribosomal RNA [K01977]
* A4V09_01000: 23S ribosomal RNA [K01980]
* A4V09_01075: 23S ribosomal RNA [K01980]
* A4V09_10910: 23S ribosomal RNA [K01980]
* A4V09_16775: 23S ribosomal RNA [K01980]
* A4V09_19805: 23S ribosomal RNA [K01980]
* rrf (A4V09_00985): 5S ribosomal RNA [K01985]
* rrf (A4V09_01070): 5S ribosomal RNA [K01985]
* rrf (A4V09_10915): 5S ribosomal RNA [K01985]
* rrf (A4V09_16790): 5S ribosomal RNA [K01985]
* rrf (A4V09_19810): 5S ribosomal RNA [K01985]
* A4V09_18945: hypothetical protein [K02945]
* A4V09_20315: hypothetical protein [K02945]
* A4V09_09695: 30S ribosomal protein S2 [K02967]
* A4V09_15565: 30S ribosomal protein S3 [K02982]
* A4V09_15455: 30S ribosomal protein S4 [K02986]
* A4V09_15510: 30S ribosomal protein S5 [K02988]
* A4V09_02130: 30S ribosomal protein S6 [K02990]
* A4V09_17830: 30S ribosomal protein S7 [K02992]
* A4V09_15525: 30S ribosomal protein S8 [K02994]
* A4V09_00265: 30S ribosomal protein S9 [K02996]
* A4V09_15600: 30S ribosomal protein S10 [K02946]
* A4V09_15460: 30S ribosomal protein S11 [K02948]
* A4V09_17835: 30S ribosomal protein S12 [K02950]
* A4V09_15465: 30S ribosomal protein S13 [K02952]
* rpsN (A4V09_15530): 30S ribosomal protein S14 [K02954]
* A4V09_11625: 30S ribosomal protein S15 [K02956]
* A4V09_05155: 30S ribosomal protein S16 [K02959]
* A4V09_15550: 30S ribosomal protein S17 [K02961]
* A4V09_02140: 30S ribosomal protein S18 [K02963]
* A4V09_15575: 30S ribosomal protein S19 [K02965]
* A4V09_02245: 30S ribosomal protein S20 [K02968]
* A4V09_05680: 30S ribosomal protein S21 [K02970]
* A4V09_17910: 50S ribosomal protein L1 [K02863]
* A4V09_15580: 50S ribosomal protein L2 [K02886]
* A4V09_15595: 50S ribosomal protein L3 [K02906]
* A4V09_15590: 50S ribosomal protein L4 [K02926]
* A4V09_15535: 50S ribosomal protein L5 [K02931]
* A4V09_15520: 50S ribosomal protein L6 [K02933]
* A4V09_02160: 50S ribosomal protein L9 [K02939]
* A4V09_17875: 50S ribosomal protein L10 [K02864]
* A4V09_17915: 50S ribosomal protein L11 [K02867]
* A4V09_17870: 50S ribosomal protein L7/L12 [K02935]
* A4V09_00260: 50S ribosomal protein L13 [K02871]
* A4V09_15545: 50S ribosomal protein L14 [K02874]
* A4V09_15500: 50S ribosomal protein L15 [K02876]
* A4V09_15560: 50S ribosomal protein L16 [K02878]
* A4V09_15445: 50S ribosomal protein L17 [K02879]
* A4V09_15515: 50S ribosomal protein L18 [K02881]
* A4V09_05340: 50S ribosomal protein L19 [K02884]
* A4V09_14445: 50S ribosomal protein L20 [K02887]
* A4V09_06465: 50S ribosomal protein L21 [K02888]
* A4V09_15570: 50S ribosomal protein L22 [K02890]
* A4V09_15585: 50S ribosomal protein L23 [K02892]
* A4V09_15540: 50S ribosomal protein L24 [K02895]
* A4V09_06475: 50S ribosomal protein L27 [K02899]
* A4V09_06030: 50S ribosomal protein L28 [K02902]
* A4V09_15555: 50S ribosomal protein L29 [K02904]
* A4V09_15505: 50S ribosomal protein L30 [K02907]
* A4V09_13565: 50S ribosomal protein L31 [K02909]
* A4V09_05055: 50S ribosomal protein L32 [K02911]
* A4V09_17930: 50S ribosomal protein L33 [K02913]
* A4V09_19865: 50S ribosomal protein L34 [K02914]
* A4V09_14450: 50S ribosomal protein L35 [K02916]
* A4V09_15470: 50S ribosomal protein L36 [K02919]

Name of this pathway: Ribosome - Blautia pseudococcoides
KEGG pathway byl03010
Class: Genetic Information Processing > Translation
